Organism: Elizabethkingia argenteiflava. Proteins placed by automatic annotation (unreviewed entries).

Sub-pathway: D-glyceraldehyde 3-phosphate and beta-D-fructose 6-phosphate from D-ribose 5-phosphate and D-xylulose 5-phosphate (non-oxidative stage)
Step 2 of 3: transaldolase (EC 2.2.1.2). Genes: fsa (GNY06_02525, A0A845PVI2)
  D-sedoheptulose 7-phosphate + D-glyceraldehyde 3-phosphate = D-erythrose 4-phosphate + beta-D-fructose 6-phosphate [RHEA:17053]

Pathway: pentose phosphate pathway (carbohydrate degradation) in Elizabethkingia argenteiflava.
